L-phenylalanine degradation in Rhodoferax aquaticus

Class: Amino-acid degradation. Proteins placed by automatic annotation (unreviewed entries).

Sub-pathway: acetoacetate and fumarate from L-phenylalanine
Step 1 of 6: phenylalanine 4-monooxygenase (EC 1.14.16.1). Genes: EXZ61_10710 (A0A515EPM6)
  (6R)-L-erythro-5,6,7,8-tetrahydrobiopterin + L-phenylalanine + O2 = (4aS,6R)-4a-hydroxy-L-erythro-5,6,7,8-tetrahydrobiopterin + L-tyrosine [RHEA:20273]

Not placed at a step:
Other members. Genes: fahA (EXZ61_00820, A0A515EJJ4)
